Organism: Sorghum bicolor
Source: MapMan bin assignment (PLAZA 5.0)

Genes assigned to this bin (1):
- LOC8082553 (U11/U12 small nuclear ribonucleoprotein 25 kDa protein)

MapMan bin: RNA processing > pre-mRNA splicing > U12-type-intron-specific minor spliceosome > U11/U12 small nuclear ribonucleoprotein particle (snRNP) > protein factor (U11/U12-25K)
Identifier: 16.2.4.2.2
Parent bin: RNA processing > pre-mRNA splicing > U12-type-intron-specific minor spliceosome > U11/U12 small nuclear ribonucleoprotein particle (snRNP)
